Organism: Arabidopsis thaliana
Source: MapMan bin assignment (Mercator4 X4, Ensembl Plants 39)

Genes assigned to this bin (1):
- TIM13 (translocase of the inner mitochondrial membrane 13)

MapMan bin: Protein translocation > mitochondrion > inner mitochondrion membrane TIM22 insertion system > Tim13 component
Identifier: 23.2.4.5
Parent bin: Protein translocation > mitochondrion > inner mitochondrion membrane TIM22 insertion system
